Two-component system - Jejuibacter calystegiae
KEGG pathway izh02020
Organism: Jejuibacter calystegiae (Prokaryotes > Bacteria > Enterobacteria > Jejuibacter)
Genes are placed on KEGG's reference pathway by orthology. The organism may not use every step.
Class: Environmental Information Processing > Signal transduction

Interactions and regulation (reference wiring, genes placed by orthology):
  Key: -> activation, -| inhibition, => induced expression, =| repressed expression, --- binding, -+- dissociation, ..> indirect effect, -/- lost interaction, ... state change.
  Orthophosphate is linked to phoR (relation type not given)
  phoR -> phoB (phosphorylation)
  Nitrate/Nitrite is linked to narX and narQ (relation type not given)
  narX -> narL (phosphorylation)
  narL =| frdA; FEM41_07780 [frdB]; frdC; frdD
  narL => FEM41_17810 [narG]/FEM41_19205 [narG]; narH; narJ; narI; fdnG; fdxH; fdnI
  narQ -> narP; narL (phosphorylation)
  narP => fdnG; fdxH; fdnI
  Magnesium cation is linked to phoQ (relation type not given)
  phoQ -> phoP (phosphorylation)
  phoP => FEM41_09355 [phoN]
  Polymyxin B is linked to phoQ (relation type not given)
  Potassium cation is linked to envZ (relation type not given)
  envZ -> ompR (phosphorylation)
  ompR => ompC; FEM41_14475 [ompF]
  D-Glucose 6-phosphate is linked to FEM41_23380 [uhpC] (relation type not given)
  rstB -> rstA (phosphorylation)
  cpxA -> cpxR/FEM41_11835 [cpxR]/FEM41_11880 [cpxR] (phosphorylation)
  cpxR/FEM41_11835 [cpxR]/FEM41_11880 [cpxR] => degP; mzrA
  mzrA -> envZ
  D-Glucose is linked to the complex of rcsC + rcsF (relation type not given)
  the complex of rcsC + rcsF -> rcsD (phosphorylation)
  rcsD -> the complex of rcsA + rcsB group (rcsB, FEM41_08740 [rcsB], FEM41_09675 [rcsB], FEM41_09685 [rcsB], FEM41_15745 [rcsB]) (phosphorylation)
  csrA => barA
  barA -> uvrY (phosphorylation)
  Fe3+ is linked to pmrB (relation type not given)
  pmrB -> pmrA (phosphorylation)
  Copper is linked to FEM41_21140 [cusS] (relation type not given)
  FEM41_21140 [cusS] -> FEM41_21145 [cusR] (phosphorylation)
  FEM41_21145 [cusR] => FEM41_11135 [cusC]; FEM41_11140 [cusF]; FEM41_11130 [cusB]; FEM41_11125 [cusA]
  baeS -> baeR (phosphorylation)
  baeR => FEM41_21665 [mdtD]; acrD
  baeR =| FEM41_21650 [mdtA]; FEM41_21655 [mdtB]; mdtC
  FEM41_09670 [evgS] group (FEM41_09670 [evgS], FEM41_12685 [evgS], FEM41_15780 [evgS], FEM41_15790 [evgS]) -> FEM41_12680 [evgA]/FEM41_15795 [evgA] (phosphorylation)
  fimZ => FEM41_17450 [ampC]
  L-Noradrenaline/L-Adrenaline -> qseC
  qseC -> FEM41_07160 [qseB] (phosphorylation)
  FEM41_07160 [qseB] => FEM41_04745 [fliC]; FEM41_04750 [fliA]; motA; flhD; flhC
  Potassium cation -> kdbD
  kdbD -> kdpE (phosphorylation)
  kdpE => kdpA; kdpB; kdpC; kdpF
  Ubiquinone/Menaquinone/2-Demethylmenaquinone -| arcB
  arcB -> arcA (phosphorylation)
  FEM41_22185 [tctE] -> tctD (phosphorylation)
  tctD => FEM41_22205 [tctA]; FEM41_22200 [tctB]; FEM41_22195 [tctC]
  glnD -> glnB
  glnB -> FEM41_05360 [glnL]
  FEM41_05360 [glnL] -> FEM41_05365 [glnG] (phosphorylation)
  FEM41_05365 [glnG] => FEM41_05355 [glnA]
  Zinc cation/Lead is linked to FEM41_08160 [zraS] (relation type not given)
  Nitrogen is linked to FEM41_05360 [glnL] (relation type not given)
  L-Noradrenaline/L-Adrenaline is linked to qseC (relation type not given)
  qseC -> FEM41_23600 [glrK] (indirect effect)
  FEM41_23600 [glrK] -> the complex of glrR + rpoN (phosphorylation)
  the complex of cheA + FEM41_00020 [tsr] group (FEM41_00020 [tsr], FEM41_04755 [tsr], FEM41_15650 [tsr], FEM41_18105 [trg], FEM41_04785 [mcp]) + cheW -> cheY; FEM41_04795 [cheB]; FEM41_19405 [cheV] (phosphorylation)
  FEM41_04795 [cheB] -| FEM41_00020 [tsr] group (demethylation)
  cheR -> FEM41_00020 [tsr] group (methylation)
  Citrate is linked to FEM41_22760 [dpiB] (relation type not given)
  FEM41_22760 [dpiB] -> FEM41_22765 [dpiA] (phosphorylation)
  FEM41_22765 [dpiA] => citC; citD; citE; citF; citX; citG
  Fumarate is linked to dcuS (relation type not given)
  dcuS -> dcuR (phosphorylation)
  dcuR => FEM41_17950 [dcuB]/FEM41_20715 [dcuB]
  Pyruvate -> FEM41_12110 [btsS]
  FEM41_12110 [btsS] -> yehT (phosphorylation)
  yehT => FEM41_12130 [btsT]
  Pyruvate -> FEM41_22820 [pyrS]
  FEM41_22820 [pyrS] -> FEM41_22825 [pyrR] (phosphorylation)
  FEM41_22825 [pyrR] => oxlT/FEM41_04400 [oxlT]
  flgM -| FEM41_04750 [fliA]

Genes:
  phoR (FEM41_10795): phosphate regulon sensor histidine kinase PhoR [K07636; EC 2.7.13.3]
  phoB (FEM41_10790): phosphate response regulator transcription factor PhoB [K07657]
  pstS (FEM41_05595): phosphate ABC transporter substrate-binding protein PstS [K02040]
  phoQ (FEM41_15690): two-component system sensor histidine kinase PhoQ [K07637; EC 2.7.13.3]
  phoP (FEM41_15695): two-component system response regulator PhoP [K07660]
  FEM41_09355: phosphatase PAP2 family protein [K09474; EC 3.1.3.2]
  envZ (FEM41_03670): two-component system sensor histidine kinase EnvZ [K07638; EC 2.7.13.3]
  ompR (FEM41_03675): two-component system response regulator OmpR [K07659]
  ompC (FEM41_22115): porin OmpC [K09475]
  FEM41_14475: phosphoporin PhoE [K09476]
  cpxA (FEM41_06180): envelope stress sensor histidine kinase CpxA [K07640; EC 2.7.13.3]
  cpxR (FEM41_06185): envelope stress response regulator transcription factor CpxR [K07662]
  FEM41_11835: response regulator transcription factor [K07662]
  FEM41_11880: response regulator transcription factor [K07662]
  mzrA (FEM41_02525): EnvZ/OmpR regulon moderator MzrA [K25864]
  rstB (FEM41_16665): two-component system sensor histidine kinase RstB [K07639; EC 2.7.13.3]
  rstA (FEM41_16670): two-component system response regulator RstA [K07661]
  degP (FEM41_09965): serine endoprotease DegP [K04771; EC 3.4.21.107]
  baeS (FEM41_21670): two-component system sensor histidine kinase BaeS [K07642; EC 2.7.13.3]
  baeR (FEM41_21675): two-component system response regulator BaeR [K07664]
  FEM41_21650: MdtA/MuxA family multidrug efflux RND transporter periplasmic adaptor subunit [K07799]
  FEM41_21655: MdtB/MuxB family multidrug efflux RND transporter permease subunit [K07788]
  mdtC (FEM41_21660): multidrug efflux RND transporter permease subunit MdtC [K07789]
  FEM41_21665: DHA2 family efflux MFS transporter permease subunit [K18326]
  acrD (FEM41_23145): multidrug efflux RND transporter permease AcrD [K18324]
  pmrB (FEM41_02765): two-component system sensor histidine kinase PmrB [K07643; EC 2.7.13.3]
  pmrB (FEM41_18975): two-component system sensor histidine kinase PmrB [K07643; EC 2.7.13.3]
  pmrA (FEM41_02760): two-component system response regulator PmrA [K07771]
  FEM41_21140: heavy metal sensor histidine kinase [K07644; EC 2.7.13.3]
  FEM41_21145: response regulator [K07665]
  FEM41_11135: TolC family protein [K07796]
  FEM41_11140: copper-binding protein [K07810]
  FEM41_11130: efflux RND transporter periplasmic adaptor subunit [K07798]
  FEM41_11125: efflux RND transporter permease subunit [K07787]
  qseC (FEM41_07155): two-component system sensor histidine kinase QseC [K07645; EC 2.7.13.3]
  FEM41_07160: response regulator [K07666]
  flhD (FEM41_04935): flagellar transcriptional regulator FlhD [K02403]
  flhC (FEM41_04930): flagellar transcriptional regulator FlhC [K02402]
  FEM41_04745: FliC/FljB family flagellin [K02406]
  FEM41_04750: RNA polymerase sigma factor FliA [K02405]
  motA (FEM41_04925): flagellar motor stator protein MotA [K02556]
  kdbD (FEM41_13315): two-component system sensor histidine kinase KdbD [K07646; EC 2.7.13.3]
  kdpE (FEM41_13310): two-component system response regulator KdpE [K07667]
  kdpA (FEM41_13330): potassium-transporting ATPase subunit KdpA [K01546]
  kdpB (FEM41_13325): potassium-transporting ATPase subunit KdpB [K01547; EC 7.2.2.6]
  kdpC (FEM41_13320): potassium-transporting ATPase subunit KdpC [K01548]
  kdpF (FEM41_13335): K(+)-transporting ATPase subunit F [K01545]
  FEM41_20500: cytochrome C [K03532]
  arcB (FEM41_02905): aerobic respiration two-component sensor histidine kinase ArcB [K07648; EC 2.7.13.3]
  arcA (FEM41_09140): two-component system response regulator ArcA [K07773]
  FEM41_22185: HAMP domain-containing protein [K07649; EC 2.7.13.3]
  tctD (FEM41_22190): transcriptional regulator TctD [K07774]
  FEM41_22205: tripartite tricarboxylate transporter permease [K07793]
  FEM41_22200: tripartite tricarboxylate transporter TctB family protein [K07794]
  FEM41_22195: tripartite tricarboxylate transporter substrate binding protein [K07795]
  dnaA (FEM41_05685): chromosomal replication initiator protein DnaA [K02313]
  FEM41_12370: TonB-dependent siderophore receptor [K19611]
  FEM41_12850: TonB-dependent siderophore receptor [K19611]
  FEM41_21245: TonB-dependent siderophore receptor [K19611]
  FEM41_22760: sensor histidine kinase [K07700; EC 2.7.13.3]
  FEM41_22765: response regulator [K07702]
  citC (FEM41_22745): [citrate (pro-3S)-lyase] ligase [K01910; EC 6.2.1.22]
  citD (FEM41_22740): citrate lyase acyl carrier protein [K01646]
  citE (FEM41_22735): citrate (pro-3S)-lyase subunit beta [K01644; EC 4.1.3.34]
  citF (FEM41_22730): citrate lyase subunit alpha [K01643; EC 2.8.3.10]
  citX (FEM41_22725): citrate lyase holo-[acyl-carrier protein] synthase [K05964; EC 2.7.7.61]
  citG (FEM41_22720): triphosphoribosyl-dephospho-CoA synthase CitG [K05966; EC 2.4.2.52]
  dcuS (FEM41_08640): two-component system sensor histidine kinase DcuS [K07701; EC 2.7.13.3]
  dcuR (FEM41_08635): two-component system response regulator DcuR [K07703]
  FEM41_17950: anaerobic C4-dicarboxylate transporter [K07792]
  FEM41_20715: anaerobic C4-dicarboxylate transporter [K07792]
  FEM41_12110: sensor histidine kinase [K27882; EC 2.7.13.3]
  yehT (FEM41_12115): two-component system response regulator BtsR [K27883]
  FEM41_12130: carbon starvation protein A [K23676]
  FEM41_22820: sensor histidine kinase [K27884; EC 2.7.13.3]
  FEM41_22825: response regulator transcription factor [K27885]
  FEM41_04400: MFS transporter [K08177]
  oxlT (FEM41_23300): oxalate/formate MFS antiporter [K08177]
  narX (FEM41_19215): nitrate/nitrite two-component system sensor histidine kinase NarX [K07673; EC 2.7.13.3]
  narL (FEM41_19220): two-component system response regulator NarL [K07684]
  narQ (FEM41_23135): nitrate/nitrite two-component system sensor histidine kinase NarQ [K07674; EC 2.7.13.3]
  narP (FEM41_23140): nitrate/nitrite response regulator protein NarP [K07685]
  FEM41_17810: nitrate reductase subunit alpha [K00370; EC 1.7.5.1, 1.7.99.-]
  FEM41_19205: nitrate reductase subunit alpha [K00370; EC 1.7.5.1, 1.7.99.-]
  narH (FEM41_17815): nitrate reductase subunit beta [K00371; EC 1.7.5.1, 1.7.99.-]
  narH (FEM41_19200): nitrate reductase subunit beta [K00371; EC 1.7.5.1, 1.7.99.-]
  narI (FEM41_17825): respiratory nitrate reductase subunit gamma [K00374; EC 1.7.5.1, 1.7.99.-]
  narI (FEM41_19190): respiratory nitrate reductase subunit gamma [K00374; EC 1.7.5.1, 1.7.99.-]
  narJ (FEM41_17820): nitrate reductase molybdenum cofactor assembly chaperone [K00373]
  narJ (FEM41_19195): nitrate reductase molybdenum cofactor assembly chaperone [K00373]
  fdnG (FEM41_12715): formate dehydrogenase-N subunit alpha [K08348; EC 1.17.5.3]
  fdxH (FEM41_12710): formate dehydrogenase subunit beta [K08349]
  fdnI (FEM41_12705): formate dehydrogenase-N subunit gamma [K08350]
  frdA (FEM41_07785): fumarate reductase (quinol) flavoprotein subunit [K00244; EC 1.3.5.1]
  FEM41_07780: succinate dehydrogenase/fumarate reductase iron-sulfur subunit [K00245; EC 1.3.5.1]
  frdC (FEM41_07775): fumarate reductase subunit FrdC [K00246]
  frdD (FEM41_07770): fumarate reductase subunit FrdD [K00247]
  FEM41_23380: MFS transporter [K07783]
  FEM41_01430: response regulator transcription factor [K20264]
  rcsF (FEM41_10220): Rcs stress response system protein RcsF [K06080]
  rcsC (FEM41_22130): two-component system sensor histidine kinase RcsC [K07677; EC 2.7.13.3]
  rcsD (FEM41_22120): phosphotransferase RcsD [K07676; EC 2.7.13.3]
  rcsA (FEM41_21040): transcriptional regulator RcsA [K07781]
  FEM41_08740: DNA-binding response regulator [K07687]
  FEM41_09675: response regulator transcription factor [K07687]
  FEM41_09685: response regulator transcription factor [K07687]
  FEM41_15745: response regulator transcription factor [K07687]
  rcsB (FEM41_22125): transcriptional regulator RcsB [K07687]
  barA (FEM41_00275): two-component sensor histidine kinase BarA [K07678; EC 2.7.13.3]
  uvrY (FEM41_20975): two-component system response regulator UvrY [K07689]
  csrA (FEM41_24425): carbon storage regulator CsrA [K03563]
  FEM41_09670: response regulator [K07679; EC 2.7.13.3]
  FEM41_12685: transporter substrate-binding domain-containing protein [K07679; EC 2.7.13.3]
  FEM41_15780: transporter substrate-binding domain-containing protein [K07679; EC 2.7.13.3]
  FEM41_15790: transporter substrate-binding domain-containing protein [K07679; EC 2.7.13.3]
  FEM41_12680: response regulator transcription factor [K07690]
  FEM41_15795: response regulator transcription factor [K07690]
  fimZ (FEM41_11675): fimbriae biosynthesis transcriptional regulator FimZ [K07688]
  FEM41_17450: beta-lactamase [K01467; EC 3.5.2.6]
  FEM41_01400: molecular chaperone [K07346]
  FEM41_08895: molecular chaperone [K07346]
  FEM41_20855: molecular chaperone [K07346]
  FEM41_01405: fimbrial biogenesis outer membrane usher protein [K07347]
  FEM41_05275: fimbrial biogenesis outer membrane usher protein [K07347]
  FEM41_08730: fimbrial biogenesis outer membrane usher protein [K07347]
  FEM41_08900: fimbrial biogenesis outer membrane usher protein [K07347]
  FEM41_12695: fimbrial biogenesis outer membrane usher protein [K07347]
  FEM41_18515: fimbrial biogenesis outer membrane usher protein [K07347]
  FEM41_20850: fimbrial biogenesis outer membrane usher protein [K07347]
  FEM41_15145: Flp family type IVb pilin [K02651]
  FEM41_15155: hypothetical protein [K02279]
  FEM41_15160: type II and III secretion system protein family protein [K02280]
  FEM41_15170: hypothetical protein [K02282]
  FEM41_15175: CpaF family protein [K02283; EC 7.4.2.8]
  FEM41_15180: secretion system protein [K12510]
  FEM41_15185: type II secretion system F family protein [K12511]
  glnD (FEM41_09990): bifunctional uridylyltransferase/uridylyl-removing protein GlnD [K00990; EC 2.7.7.59]
  glnB (FEM41_23585): nitrogen regulatory protein P-II [K04751]
  FEM41_05360: nitrogen regulation protein NR(II) [K07708; EC 2.7.13.3]
  FEM41_05365: nitrogen regulation protein NR(I) [K07712]
  FEM41_05355: glutamate--ammonia ligase [K01915; EC 6.3.1.2]
  FEM41_08160: sensor histidine kinase [K07709; EC 2.7.13.3]
  FEM41_22135: TIGR00366 family protein [K02106]
  FEM41_00595: acetyl-CoA C-acetyltransferase [K00626; EC 2.3.1.9]
  FEM41_05190: thiolase family protein [K00626; EC 2.3.1.9]
  FEM41_05295: acetyl-CoA C-acetyltransferase [K00626; EC 2.3.1.9]
  FEM41_04300: dicarboxylate/amino acid:cation symporter [K11103]
  rpoN (FEM41_02865): RNA polymerase factor sigma-54 [K03092]
  FEM41_23600: HAMP domain-containing histidine kinase [K07711; EC 2.7.13.3]
  glrR (FEM41_23590): two-component system response regulator GlrR [K07715]
  cheR (FEM41_04790): protein-glutamate O-methyltransferase CheR [K00575; EC 2.1.1.80]
  FEM41_04785: HAMP domain-containing protein [K03406]
  FEM41_00020: methyl-accepting chemotaxis protein [K05874]
  FEM41_04755: HAMP domain-containing protein [K05874]
  FEM41_15650: HAMP domain-containing protein [K05874]
  FEM41_18105: HAMP domain-containing protein [K05876]
  cheW (FEM41_04910): chemotaxis protein CheW [K03408]
  cheA (FEM41_04915): chemotaxis protein CheA [K03407; EC 2.7.13.3]
  cheY (FEM41_04800): chemotaxis protein CheY [K03413]
  FEM41_04795: chemotaxis response regulator protein-glutamate methylesterase [K03412; EC 3.1.1.61, 3.5.1.44]
  FEM41_19405: chemotaxis protein CheV [K03415]
  FEM41_04010: TRAP transporter substrate-binding protein [K11688]
  FEM41_04005: TRAP transporter small permease [K11689]
  FEM41_04000: TRAP transporter large permease [K11690]
  FEM41_08155: response regulator transcription factor [K14987]
  FEM41_13155: amino acid ABC transporter ATP-binding protein [K10004; EC 7.4.2.1]
  gltK (FEM41_13160): glutamate/aspartate ABC transporter permease GltK [K10002]
  FEM41_13165: amino acid ABC transporter permease [K10003]
  FEM41_13170: amino acid ABC transporter substrate-binding protein [K10001]
  crp (FEM41_03520): cAMP-activated global transcriptional regulator CRP [K10914]
  cydA (FEM41_13450): cytochrome ubiquinol oxidase subunit I [K00425; EC 7.1.1.7]
  FEM41_18170: cytochrome ubiquinol oxidase subunit I [K00425; EC 7.1.1.7]
  FEM41_13455: cytochrome d ubiquinol oxidase subunit II [K00426; EC 7.1.1.7]
  cydB (FEM41_18175): cytochrome d ubiquinol oxidase subunit II [K00426; EC 7.1.1.7]
  cydX (FEM41_13460): cytochrome bd-I oxidase subunit CydX [K00424; EC 7.1.1.7]
  tolC (FEM41_01755): outer membrane channel protein TolC [K12340]
  FEM41_10720: polysaccharide export protein [K01991]
  FEM41_21610: polysaccharide export protein [K01991]
  FEM41_10725: low molecular weight phosphotyrosine protein phosphatase [K25307; EC 3.1.3.48]
  wzb (FEM41_21605): low molecular weight protein-tyrosine-phosphatase Wzb [K25307; EC 3.1.3.48]
  wzc (FEM41_21600): tyrosine-protein kinase Wzc [K16692; EC 2.7.10.3]
  FEM41_06580: UDP-N-acetylglucosamine 2-epimerase (non-hydrolyzing) [K01791; EC 5.1.3.14]
  wecC (FEM41_06585): UDP-N-acetyl-D-mannosamine dehydrogenase [K02472; EC 1.1.1.336]
  FEM41_13725: putative acyl-CoA thioester hydrolase [K01051; EC 3.1.1.11]
  flgM (FEM41_04945): flagellar biosynthesis anti-sigma factor FlgM [K02398]
